One subsystem of EMBL GEMs Duganella zoogloeoides ATCC 25935, a genome-scale metabolic model of Duganella zoogloeoides ATCC 25935: 16 reactions and 20 genes.
The model file names no subsystems; reactions are grouped by the subsystem or pathway that their identifiers have in BiGG, VMH, KEGG or MetaCyc, so a group may be only a fragment of its pathway.

1. Phosphoribosylpyrophosphate synthetase, EC 2.7.6.1
   ATP + Alpha-D-Ribose 5-phosphate <-> AMP + H+ + 5-Phospho-alpha-D-ribose 1-diphosphate  (cytosol)
   Genes: prs

2. ATP phosphoribosyltransferase, EC 2.4.2.17
   ATP + 5-Phospho-alpha-D-ribose 1-diphosphate -> Diphosphate + 1-(5-Phosphoribosyl)-ATP  (cytosol)
   Genes: F460_RS0123105

3. Phosphoribosyl-ATP pyrophosphatase, EC 3.6.1.31
   H2O + 1-(5-Phosphoribosyl)-ATP -> H+ + Diphosphate + 1-(5-Phosphoribosyl)-AMP  (cytosol)
   Genes: F460_RS0123060

4. Phosphoribosyl-AMP cyclohydrolase, EC 3.5.4.19
   H2O + 1-(5-Phosphoribosyl)-AMP -> 1-(5-Phosphoribosyl)-5-[(5-phosphoribosylamino)methylideneamino]imidazole-4-carboxamide  (cytosol)
   Genes: hisI

5. 1-(5-phosphoribosyl)-5-[(5-phosphoribosylamino)methylideneamino)imidazole-4-carboxamide isomerase, EC 5.3.1.16
   1-(5-Phosphoribosyl)-5-[(5-phosphoribosylamino)methylideneamino]imidazole-4-carboxamide <-> 5-[(5-phospho-1-deoxyribulos-1-ylamino)methylideneamino]-1-(5-phosphoribosyl)imidazole-4-carboxamide  (cytosol)
   Genes: hisA

6. Imidazole-glycerol-3-phosphate synthase, EC 4.1.3.-
   L-Glutamine + 5-[(5-phospho-1-deoxyribulos-1-ylamino)methylideneamino]-1-(5-phosphoribosyl)imidazole-4-carboxamide -> 5-Amino-1-(5-Phospho-D-ribosyl)imidazole-4-carboxamide + D-erythro-1-(Imidazol-4-yl)glycerol 3-phosphate + L-Glutamate + H+  (cytosol)
   Genes: hisF and hisH

7. Imidazoleglycerol-phosphate dehydratase, EC 4.2.1.19
   D-erythro-1-(Imidazol-4-yl)glycerol 3-phosphate -> H2O + 3-(Imidazol-4-yl)-2-oxopropyl phosphate  (cytosol)
   Genes: hisB

8. Histidinol-phosphate transaminase, EC 2.6.1.9
   L-Glutamate + 3-(Imidazol-4-yl)-2-oxopropyl phosphate -> 2-Oxoglutarate + L-Histidinol phosphate  (cytosol)
   Genes: F460_RS0105800 or F460_RS0123090

9. Histidinol-phosphatase, EC 3.1.3.15
   H2O + L-Histidinol phosphate -> L-Histidinol + Phosphate  (cytosol)
   Genes: gmhB

10. Histidinol dehydrogenase, EC 1.1.1.23
   H2O + L-Histidinol + 2 NAD+ -> 3 H+ + L-Histidine + 2 NADH  (cytosol)
   Genes: hisD

11. Histidase r, EC 4.3.1.3
   L-Histidine -> Ammonium + Urocanate  (cytosol)
   Genes: F460_RS0115215 or F460_RS0115380 or hutH

12. Urocanase, EC 4.2.1.49
   H2O + Urocanate -> 4-Imidazolone-5-propanoate  (cytosol)
   Genes: F460_RS0118515

13. Imidazolonepropionase, EC 3.5.2.7
   H2O + 4-Imidazolone-5-propanoate -> H+ + N-Formimidoyl-L-glutamate  (cytosol)
   Genes: F460_RS0118490 or F460_RS0114150

14. Formimidoylglutamase, EC 3.5.3.8
   H+ + H2O + N-Formimidoyl-L-glutamate -> L-Glutamate + Formamide  (cytosol)

15. FORGLUIH, EC 3.5.3.13
   2 H+ + H2O + N-Formimidoyl-L-glutamate -> Ammonia + N-Formyl-L-glutamate  (cytosol)
   Genes: F460_RS0118500

16. N-Formyl-L-glutamate amidohydrolase, EC 3.5.1.68
   H2O + N-Formyl-L-glutamate -> Formate + L-Glutamate + 2 H+  (cytosol)
   Genes: hutG

Genes: F460_RS0123105, F460_RS0118500, F460_RS0115215, F460_RS0115380, hutH, hisD, gmhB, F460_RS0105800, F460_RS0123090, hisF, hisH, hisB, F460_RS0118490, F460_RS0114150, hutG, hisI, F460_RS0123060, hisA, prs, F460_RS0118515

Subsystem: Histidine metabolism